A KEGG organism pathway
Organism: Dromaius novaehollandiae (emu) (Eukaryotes > Animals > Birds > Palaeognathae)
Projected from a reference pathway through KEGG orthologs, so not all of it need apply to this organism.

## Interactions and regulation (reference wiring, genes placed by orthology)
- Key: -> activation, -| inhibition, => induced expression, =| repressed expression, --- binding, -+- dissociation, ..> indirect effect, -/- lost interaction, ... state change.
- PTCH1/PTCH2 -| SMO
- GPR161 -> 3',5'-Cyclic AMP
- 3',5'-Cyclic AMP -> PRKACB
- PRKACB --- CSNK1A1 group (CSNK1A1, CSNK1G2, CSNK1G1, CSNK1G3, CSNK1D, CSNK1E); GSK3B
- PRKACB -> GLI1/GLI2/GLI3 (phosphorylation)
- GLI1/GLI2/GLI3 --- SUFU; KIF7
- IHH/DHH/SHH --- DISP1
- HHATL -| HHAT
- IQCE --- the complex of EFCAB7 + EVC/EVC2
- the complex of ARRB1 + KIF3A -> GLI1/GLI2/GLI3
- KIF3A --- ARRB1
- ARRB1 --- GPR161
- HHIP -| IHH/DHH/SHH
- IHH/DHH/SHH -> PTCH1/PTCH2; GAS1 group (GAS1, LRP2, BOC, CDON)
- PTCH1/PTCH2 --- GAS1 group
- MGRN1 -| SMO
- MOSMO -| SMO
- EVC/EVC2 --- SMO
- SMO -| PRKACB
- SMO --- ARRB1
- GRK2/GRK3 --- CSNK1A1 group
- GRK2/GRK3 -> SMO
- CSNK1A1 group -> SMO (phosphorylation)
- GLI1/GLI2/GLI3 =| GLI1/GLI2/GLI3; PTCH1/PTCH2; HHIP; CCND1/CCND2; BCL2
- CUL1 --- FBXW11/BTRC
- The complex of CUL1 + FBXW11/BTRC ubiquitinates GLI1/GLI2/GLI3
- SMURF1/SMURF2 ubiquitinates PTCH1/PTCH2
- The complex of CUL3 + SPOP/SPOPL ubiquitinates SUFU
- CUL3 --- SPOP/SPOPL
- The complex of SPOP/SPOPL + CUL3 ubiquitinates GLI1/GLI2/GLI3
- GLI1/GLI2/GLI3 => GLI1/GLI2/GLI3; PTCH1/PTCH2; HHIP; CCND1/CCND2; BCL2

## Genes
- GRK2 (112988615): beta-adrenergic receptor kinase 1 [K00910; EC 2.7.11.15]
- GRK3 (112991748): beta-adrenergic receptor kinase 2 isoform X1 [K00910; EC 2.7.11.15]
- BCL2 (112992509): apoptosis regulator Bcl-2 isoform X1 [K02161]
- GSK3B (112985074): glycogen synthase kinase-3 beta isoform X1 [K03083; EC 2.7.11.26]
- CUL1 (112997514): cullin 1 [K03347]
- FBXW11 (112981802): F-box and WD-40 domain protein 1/11 [K03362]
- BTRC (112984776): F-box and WD-40 domain protein 1/11 [K03362]
- CUL3 (112988848): cullin 3 [K03869]
- PRKACB (112993129): cAMP-dependent protein kinase catalytic subunit beta isoform X1 [K04345; EC 2.7.11.11]
- ARRB1 (112992333): beta-arrestin-1 [K04439]
- CCND1 (112979968): G1/S-specific cyclin-D1 [K04503]
- SMURF1 (112980393): E3 ubiquitin-protein ligase SMURF1 isoform X1 [K04678; EC 2.3.2.26]
- SMURF2 (112982569): E3 ubiquitin-protein ligase SMURF2 [K04678; EC 2.3.2.26]
- PTCH1 (112978825): patched 1 [K06225]
- SMO (112992733): smoothened homolog [K06226]
- SUFU (112989280): suppressor of fused [K06229]
- GLI3 (112996093): transcriptional activator GLI3 isoform X1 [K06230]
- HHIP (112986744): hedgehog interacting protein [K06231]
- GAS1 (112978771): growth arrest-specific 1 [K06232]
- LRP2 (112979523): low-density lipoprotein receptor-related protein 2 isoform X1 [K06233]
- GPR161 (112990502): G-protein coupled receptor 161 [K08439]
- CSNK1A1 (112996868): casein kinase I isoform X1 [K08957; EC 2.7.11.1]
- CSNK1G2 (112989819): casein kinase I isoform X1 [K08958; EC 2.7.11.1]
- CSNK1G1 (112992316): casein kinase I [K08958; EC 2.7.11.1]
- CSNK1G3 (112992362): casein kinase I isoform X1 [K08958; EC 2.7.11.1]
- CSNK1D (112990993): casein kinase I isoform X1 [K08959; EC 2.7.11.1]
- CSNK1E (112984310): casein kinase I [K08960; EC 2.7.11.1]
- CCND2 (112986809): G1/S-specific cyclin-D2 [K10151]
- KIF3A (112994080): kinesin family member 3A [K10394]
- SPOP (112987183): speckle-type POZ protein [K10523]
- SPOPL (112997444): speckle-type POZ protein [K10523]
- MGRN1 (112987726): E3 ubiquitin-protein ligase MGRN1 isoform X1 [K10604; EC 2.3.2.27]
- PTCH2 (112985278): patched 2 [K11101]
- SHH (112985021): sonic hedgehog protein [K11988]
- IHH (112997430): indian hedgehog protein [K11989]
- DHH (112979133): desert hedgehog protein [K11990]
- GLI1 (112992711): zinc finger protein GLI1 isoform X1 [K16797]
- GLI2 (112994247): zinc finger protein GLI2 isoform X1 [K16798]
- KIF7 (112996032): kinesin family member 7 [K18806]
- EVC (112996480): ellis van creveld syndrome protein 1 [K19605]
- EVC2 (112996479): ellis van creveld syndrome protein 2 [K19608]
- BOC (112979644): brother of CDO [K20020]
- CDON (112995450): cell adhesion molecule-related/down-regulated by oncogenes [K20033]
- MOSMO (112992900): modulator of smoothened protein [K23663]
- EFCAB7 (112990098): EF-hand calcium-binding domain-containing protein 7 [K23852]
- IQCE (112992859): IQ domain-contaning protein E [K24677]
- HHAT (112997333): protein-cysteine N-palmitoyltransferase HHAT [K24678; EC 2.3.1.-]
- HHATL (112980695): protein-cysteine N-palmitoyltransferase HHAT-like protein [K24679]
- DISP1 (112980026): protein dispatched 1 [K24680]
- SCUBE2 (112985698): signal peptide, CUB and EGF-like domain-containing protein 2 [K24706]

Name of this pathway: Hedgehog signaling pathway - Dromaius novaehollandiae (emu)
KEGG pathway dne04340
Class: Environmental Information Processing > Signal transduction
